Protein biosynthesis > organelle machinery > translation elongation
Punica granatum, MapMan bin assignment (PLAZA 5.0)

Identifier: 17.7.4
Parent bin: Protein biosynthesis > organelle machinery
Child terms with annotated genes: Protein biosynthesis > organelle machinery > translation elongation > elongation factor (EF-Tu) (3); Protein biosynthesis > organelle machinery > translation elongation > elongation factor (EF-Ts) (2); Protein biosynthesis > organelle machinery > translation elongation > elongation factor (EF-G) (2); Protein biosynthesis > organelle machinery > translation elongation > elongation factor (EF-P) (2)

Protein biosynthesis > organelle machinery > translation elongation > elongation factor (EF-Tu) (3):
- PGR044G0952
- PGR044G2700
- PGR083G1152

Protein biosynthesis > organelle machinery > translation elongation > elongation factor (EF-Ts) (2):
PGR044G1532, PGR142G2866

Protein biosynthesis > organelle machinery > translation elongation > elongation factor (EF-G) (2):
- PGR004G2547
- PGR031G0567

Protein biosynthesis > organelle machinery > translation elongation > elongation factor (EF-P) (2):
PGR119G2313, PGR031G0696
